Inorganic Ion Transport and Metabolism in Clostridium aminophilum DSM 10710
Subsystem of EMBL GEMs Clostridium aminophilum DSM 10710, a genome-scale metabolic model of Clostridium aminophilum DSM 10710. It holds 28 reactions and 13 genes.
The model file names no subsystems; reactions are grouped by the subsystem or pathway that their identifiers have in BiGG, VMH, KEGG or MetaCyc, so a group may be only a fragment of its pathway.

1. Fe-enterobactin transport via ABC system (periplasm) (FEENTERabcpp), EC 3.6.3.34
   ATP [cytosol] + H2O [cytosol] + Fe-enterobactin [periplasm] -> ADP [cytosol] + Fe-enterobactin [cytosol] + H+ [cytosol] + Phosphate [cytosol]

2. Fe-enterobactin reduction (Fe(III)-unloading) (FEENTERR1)
   Flavin adenine dinucleotide reduced + 2 Fe-enterobactin -> 2 Enterochelin + Flavin adenine dinucleotide oxidized + 2 Fe2+ + 2 H+  (cytosol)

3. Enterochelin transport (secretion periplasm) (FEENTERtex)
   Enterochelin [periplasm] + H+ [periplasm] -> H+ [cytosol] + Enterochelin [extracellular space]

4. Magnesium (Mg+2) ABC transporter (ubtake, periplasm) (MG2uabcpp), EC 3.6.3.2
   ATP [cytosol] + H2O [cytosol] + Magnesium [periplasm] -> ADP [cytosol] + H+ [cytosol] + Magnesium [cytosol] + Phosphate [cytosol]
   Genes: WP_031471964.1 or WP_031474015.1

5. Sodium proton antiporter (H:NA is 1.5) (periplasm) (NAt3_1p5pp)
   2 Sodium [cytosol] + 3 H+ [periplasm] -> 3 H+ [cytosol] + 2 Sodium [periplasm]

6. Ammonia reversible transport (periplasm) (NH4tpp)
   Ammonium [periplasm] <-> Ammonium [cytosol]
   Genes: none (spontaneous)

7. Nitrite transport in via proton symport, reversible (periplasm) (NO2t2rpp)
   H+ [periplasm] + Nitrite [periplasm] <-> H+ [cytosol] + Nitrite [cytosol]
   Genes: WP_031472360.1

8. Salmochelin S4 Fe III transport via ABC system periplasm (SALCHS4FEabcpp)
   ATP [cytosol] + H2O [cytosol] + Salmochelin-S4-Fe-III [periplasm] -> ADP [cytosol] + H+ [cytosol] + Phosphate [cytosol] + Salmochelin-S4-Fe-III [cytosol]

9. Salmochelin S4 Fe III reduction Fe III unloading (SALCHS4FER1)
   Flavin adenine dinucleotide reduced + 2 Salmochelin-S4-Fe-III -> Flavin adenine dinucleotide oxidized + 2 Fe2+ + 2 H+ + 2 Salmochelin-S4  (cytosol)

10. Salmochelin S4 transport secretion periplasm (SALCHS4tex)
   H+ [periplasm] + Salmochelin-S4 [periplasm] -> H+ [cytosol] + Salmochelin-S4 [extracellular space]

11. Sulfate transport in via proton symport (periplasm to cytoplasm) (SO4t2pp)
   H+ [periplasm] + Sulfate [periplasm] -> H+ [cytosol] + Sulfate [cytosol]
   Genes: WP_031472207.1

12. Cadmium (Cd+2) ABC transporter (periplasm) (CD2abcpp), EC 3.6.3.46
   ATP [cytosol] + Cadmium [cytosol] + H2O [cytosol] -> ADP [cytosol] + H+ [cytosol] + Phosphate [cytosol] + Cadmium [periplasm]
   Genes: WP_031471535.1

13. Cadmium (+2) transport in via permease (no H+) (CD2tpp)
   Cadmium [periplasm] -> Cadmium [cytosol]
   Genes: WP_031474424.1

14. Cadmium (Cd+2) transport out via proton antiport (periplasm) (CD2t3pp)
   Cadmium [cytosol] + H+ [periplasm] -> H+ [cytosol] + Cadmium [periplasm]
   Genes: WP_031471327.1

15. Cobalt (Co+2) ABC transporter (periplasm) (COBALT2abcpp)
   ATP [cytosol] + Co2+ [cytosol] + H2O [cytosol] -> ADP [cytosol] + H+ [cytosol] + Phosphate [cytosol] + Co2+ [periplasm]
   Genes: WP_031471535.1

16. Cobalt transport in via permease (no H+) (COBALT2tpp)
   Co2+ [periplasm] -> Co2+ [cytosol]
   Genes: WP_031474424.1

17. Cobalt (Co+2) transport out via proton antiport (periplasm) (COBALT2t3pp)
   Co2+ [cytosol] + H+ [periplasm] -> H+ [cytosol] + Co2+ [periplasm]
   Genes: WP_031471327.1

18. Copper (Cu+2) ABC transporter (periplasm) (CU2abcpp), EC 3.6.3.4
   ATP [cytosol] + Cu2+ [cytosol] + H2O [cytosol] -> ADP [cytosol] + H+ [cytosol] + Phosphate [cytosol] + Cu2+ [periplasm]
   Genes: WP_031471077.1 or WP_031471535.1

19. Copper transport in via permease (no H+) (CU2tpp)
   Cu2+ [periplasm] -> Cu2+ [cytosol]
   Genes: WP_031474424.1

20. Potassium transport in via proton symport (periplasm) (Kt2pp)
   H+ [periplasm] + Potassium [periplasm] -> H+ [cytosol] + Potassium [cytosol]
   Genes: WP_031471820.1

21. Potassium transport out via proton antiport (periplasm) (Kt3pp)
   Potassium [cytosol] + H+ [periplasm] -> H+ [cytosol] + Potassium [periplasm]

22. Manganese (Mn+2) transport out via proton antiport (periplasm) (MN2t3pp)
   Mn2+ [cytosol] + H+ [periplasm] -> H+ [cytosol] + Mn2+ [periplasm]
   Genes: WP_031471327.1

23. Manganese transport in via permease (no H+) (MN2tpp)
   Mn2+ [periplasm] -> Mn2+ [cytosol]
   Genes: WP_031474424.1

24. Manganese Mn2 transport via ABC system periplasm (MNabc_1), EC 3.6.3.35
   ATP [cytosol] + H2O [cytosol] + Mn2+ [periplasm] -> ADP [cytosol] + H+ [cytosol] + Mn2+ [cytosol] + Phosphate [cytosol]
   Genes: WP_031472189.1 and WP_031472191.1 and WP_051684729.1

25. Zinc (Zn+2) ABC transporter, efflux (periplasm) (ZN2abcpp), EC 3.6.3.5
   ATP [cytosol] + H2O [cytosol] + Zinc [cytosol] -> ADP [cytosol] + H+ [cytosol] + Phosphate [cytosol] + Zinc [periplasm]
   Genes: WP_031471534.1 or WP_031471535.1

26. Zinc transport in via permease (no H+) (ZN2tpp)
   Zinc [periplasm] -> Zinc [cytosol]
   Genes: WP_031474424.1

27. Zinc (Zn+2) transport out via proton antiport (periplasm) (ZN2t3pp)
   Zinc [cytosol] + H+ [periplasm] -> H+ [cytosol] + Zinc [periplasm]
   Genes: WP_031471327.1

28. Zinc (Zn+2) transport via ABC system (periplasm) (ZNabcpp), EC 3.6.3.5
   ATP [cytosol] + H2O [cytosol] + Zinc [periplasm] -> ADP [cytosol] + H+ [cytosol] + Phosphate [cytosol] + Zinc [cytosol]
   Genes: WP_031472189.1 and WP_031472191.1 and WP_051684729.1